achromatopsia 6
Mus musculus, Rat Genome Database disease ontology annotations

A cone dystrophy that is characterized by reduced visual acuity, photoaversion, night blindness, and abnormal color vision and that has material basis in mutation in the gene encoding the gamma subunit of cone cGMP-phosphodiesterase (PDE6H) on chromosome 12p13.

Identifier: DOID:0081025
Synonyms: ACHM6; cone dystrophy with night blindness and supernormal rod responses, PDE6H-related; RCD3A; retinal cone dystrophy 3A
Parent terms: is a cone dystrophy; is a achromatopsia
Evidence codes: ISO sequence orthology

Genes annotated directly (1):
- Pde6h (phosphodiesterase 6H, cGMP-specific, cone, gamma): ISO from CTD; ISO from OMIM; ISO from ClinVar PMID:15629837
